Organism: Gossypium lobatum. Proteins placed by automatic annotation (unreviewed entries).

Sub-pathway: N-acetyl-alpha-D-glucosamine 1-phosphate from alpha-D-glucosamine 6-phosphate (route I)
Step 1 of 2: glucosamine-phosphate N-acetyltransferase (EC 2.3.1.4). Genes: Golob_021651 (A0A7J8LEB8)
  D-glucosamine 6-phosphate + acetyl-CoA = N-acetyl-D-glucosamine 6-phosphate + CoA + H(+) [RHEA:10292]
Step 2 of 2: phosphoacetylglucosamine mutase (EC 5.4.2.3). Genes: Golob_020838 (A0A7J8LBS6)
  N-acetyl-alpha-D-glucosamine 1-phosphate = N-acetyl-D-glucosamine 6-phosphate [RHEA:23804]

Not placed at a step:
Other members. Genes: Golob_011303 (A0A7J8MPI8)

Pathway: UDP-N-acetyl-alpha-D-glucosamine biosynthesis (nucleotide-sugar biosynthesis) in Gossypium lobatum.
